Organism: Trichophyton verrucosum HKI 0517. Proteins placed by automatic annotation (unreviewed entries).

Sub-pathway: NAD(+) from nicotinamide D-ribonucleotide
Step 1 of 1: nicotinamide-nucleotide adenylyltransferase (EC 2.7.7.1). Genes: TRV_03569 (D4D8Y1)
  beta-nicotinamide D-ribonucleotide + ATP + H(+) = diphosphate + NAD(+) [RHEA:21360]

Sub-pathway: nicotinate D-ribonucleotide from nicotinate
Step 1 of 1: nicotinate phosphoribosyltransferase (EC 6.3.4.21). Genes: TRV_00807 (D4D160)
  5-phospho-alpha-D-ribose 1-diphosphate + nicotinate + ATP + H2O = nicotinate beta-D-ribonucleotide + ADP + phosphate + diphosphate [RHEA:36163]

Sub-pathway: deamido-NAD(+) from nicotinate D-ribonucleotide
Step 1 of 1: nicotinate-nucleotide adenylyltransferase (EC 2.7.7.18); nicotinamide-nucleotide adenylyltransferase (EC 2.7.7.1). Genes: TRV_04740 (D4DC88)
  nicotinate beta-D-ribonucleotide + ATP + H(+) = deamido-NAD(+) + diphosphate [RHEA:22860]
  beta-nicotinamide D-ribonucleotide + ATP + H(+) = diphosphate + NAD(+) [RHEA:21360]

Sub-pathway: NAD(+) from deamido-NAD(+) (L-Gln route)
Step 1 of 1: NAD(+) synthase (glutamine-hydrolyzing) (EC 6.3.5.1). Genes: TRV_01193 (D4D290)
  deamido-NAD(+) + L-glutamine + ATP + H2O = L-glutamate + AMP + diphosphate + NAD(+) + H(+) [RHEA:24384]

Sub-pathway: quinolinate from L-kynurenine
Step 2 of 3: kynureninase (EC 3.7.1.3). Genes: BNA5 (TRV_04559, D4DBQ8)
  3-hydroxy-L-kynurenine + H2O = 3-hydroxyanthranilate + L-alanine + H(+) [RHEA:25143]
  L-kynurenine + H2O = anthranilate + L-alanine + H(+) [RHEA:16813]

Not placed at a step:
Other members. Genes: TRV_03090 (D4D7K8)

Pathway: NAD(+) biosynthesis (cofactor biosynthesis) in Trichophyton verrucosum HKI 0517.
